Heme biosynthesis in Faecalibaculum rodentium ALO17

Genome GCF_001564455.1 (Erysipelotrichia); 6 of 14 orthologous groups present.

- GlnS, Glutamyl-tRNA synthetase (COG0008; EC 6.1.1.17): aalo17_RS08820 (WP_067558398.1, 494 aa)
  tRNA(Glu) + L-glutamate + ATP = L-glutamyl-tRNA(Glu) + AMP + diphosphate
- HemD, Uroporphyrinogen-III synthase (COG1587; EC 4.2.1.75): aalo17_RS01480 (WP_067554640.1, 500 aa)
  hydroxymethylbilane = uroporphyrinogen III + H2O
- HemE, Uroporphyrinogen-III decarboxylase (COG0407; EC 4.1.1.37): aalo17_RS02305 (WP_067555072.1, 329 aa), aalo17_RS02310 (WP_067555075.1, 357 aa)
  uroporphyrinogen III + 4 H(+) = coproporphyrinogen III + 4 CO2
- HemN, Coproporphyrinogen III oxidase, SAM-dependent (COG0635; EC 1.3.98.3): aalo17_RS04830 (WP_067556252.1, 359 aa)
  coproporphyrinogen III + 2 S-adenosyl-L-methionine = protoporphyrinogen IX + 2 5'-deoxyadenosine + 2 L-methionine + 2 CO2
- FldA, Protoporphyrinogen IX dehydrogenase (menaquionone) (COG0716; EC 1.3.5.3): aalo17_RS05010 (WP_067556349.1, 156 aa), aalo17_RS05160 (WP_158507731.1, 171 aa), aalo17_RS07265 (WP_067557570.1, 165 aa)
  protoporphyrinogen IX + 3 a quinone = protoporphyrin IX + 3 a quinol
- CysG2, Siroheme synthase (precorrin-2 oxidase/ferrochelatase domain) (COG1648; EC 1.3.1.76): aalo17_RS01440 (WP_067554617.1, 197 aa)
  precorrin-2 + NAD(+) = sirohydrochlorin + NADH + 2 H(+)
Not found in this genome: HemA (COG0373), HemL (COG0001), HemB (COG0113), HemC (COG0181), HemF (COG0408), HemY (COG1232), HemJ (COG1981), HemH (COG0276)
